L-methionine biosynthesis via de novo pathway in Janibacter indicus

Class: Amino-acid biosynthesis. Proteins placed by automatic annotation (unreviewed entries).

Sub-pathway: L-homocysteine from O-succinyl-L-homoserine
Step 1 of 1. Genes: metZ (ASJ30_09225, A0A1L3MH12)
  O-succinyl-L-homoserine + hydrogen sulfide = L-homocysteine + succinate [RHEA:27826]

Sub-pathway: L-homoserine from L-aspartate
Step 1 of 3: aspartate kinase (EC 2.7.2.4). Genes: ASJ30_13280 (A0A1L3MJA2)
  L-aspartate + ATP = 4-phospho-L-aspartate + ADP [RHEA:23776]
Step 2 of 3: aspartate-semialdehyde dehydrogenase (EC 1.2.1.11). Genes: asd (ASJ30_09585, A0A1L3MHS4)
  L-aspartate 4-semialdehyde + phosphate + NADP(+) = 4-phospho-L-aspartate + NADPH + H(+) [RHEA:24284]
Step 3 of 3: homoserine dehydrogenase (EC 1.1.1.3). Genes: ASJ30_04165 (A0A1L3MEP9)
  L-homoserine + NAD(+) = L-aspartate 4-semialdehyde + NADH + H(+) [RHEA:15757]
  L-homoserine + NADP(+) = L-aspartate 4-semialdehyde + NADPH + H(+) [RHEA:15761]

Sub-pathway: L-methionine from L-homocysteine (MetH route)
Step 1 of 1: methionine synthase (EC 2.1.1.13). Genes: ASJ30_07930 (A0A1L3MGF4)
  (6S)-5-methyl-5,6,7,8-tetrahydrofolate + L-homocysteine = (6S)-5,6,7,8-tetrahydrofolate + L-methionine [RHEA:11172]

Sub-pathway: O-acetyl-L-homoserine from L-homoserine
Step 1 of 1: homoserine O-acetyltransferase (EC 2.3.1.31). Genes: metXA (ASJ30_05775, A0A1L3MFA1)
  L-homoserine + acetyl-CoA = O-acetyl-L-homoserine + CoA [RHEA:13701]
